Flagellar assembly - Shewanella eurypsychrophilus
KEGG pathway seur02040
Organism: Shewanella eurypsychrophilus (Prokaryotes > Bacteria > other Gammaproteobacteria > Shewanella)
Projected from a reference pathway through KEGG orthologs, so not all of it need apply to this organism.
Class: Cellular Processes > Cell motility

## Genes
- fliE (FM038_000425): flagellar hook-basal body complex protein FliE [K02408]
- fliE (FM038_015810): flagellar hook-basal body complex protein FliE [K02408]
- fliF (FM038_000420): flagellar M-ring protein FliF [K02409]
- fliF (FM038_015805): flagellar M-ring protein FliF [K02409]
- FM038_000415: flagellar motor switch protein FliG [K02410]
- fliG (FM038_015800): flagellar motor switch protein FliG [K02410]
- FM038_000410: flagellar assembly protein H [K02411]
- fliH (FM038_015795): flagellar assembly protein FliH [K02411]
- fliI (FM038_000405): flagellar protein export ATPase FliI [K02412; EC 7.4.2.8]
- fliI (FM038_015790): flagellar protein export ATPase FliI [K02412; EC 7.4.2.8]
- fliJ (FM038_015785): flagellar export protein FliJ [K02413]
- FM038_000300: flagellar hook-length control protein FliK [K02414]
- FM038_015780: flagellar hook-length control protein FliK [K02414]
- FM038_000295: flagellar basal body-associated FliL family protein [K02415]
- fliL (FM038_015775): flagellar basal body-associated protein FliL [K02415]
- fliL (FM038_024700): flagellar basal body-associated protein FliL [K02415]
- fliM (FM038_015770): flagellar motor switch protein FliM [K02416]
- fliN (FM038_000450): flagellar motor switch protein FliN [K02417]
- fliN (FM038_015765): flagellar motor switch protein FliN [K02417]
- fliO (FM038_015760): flagellar biosynthetic protein FliO [K02418]
- fliP (FM038_000455): flagellar type III secretion system pore protein FliP [K02419]
- fliP (FM038_25865): flagellar type III secretion system pore protein FliP [K02419]
- fliQ (FM038_000460): flagellar biosynthesis protein FliQ [K02420]
- FM038_015745: flagellar biosynthetic protein FliQ [K02420]
- fliR (FM038_000465): flagellar biosynthetic protein FliR [K02421]
- fliR (FM038_015740): flagellar type III secretion system protein FliR [K02421]
- flhA (FM038_000475): flagellar biosynthesis protein FlhA [K02400]
- flhA (FM038_015730): flagellar biosynthesis protein FlhA [K02400]
- flhB (FM038_000470): flagellar biosynthesis protein FlhB [K02401]
- flhB (FM038_015735): flagellar biosynthesis protein FlhB [K02401]
- flgA (FM038_000385): flagellar basal body P-ring formation chaperone FlgA [K02386]
- flgA (FM038_015955): flagellar basal body P-ring formation protein FlgA [K02386]
- FM038_000380: flagellar basal body rod protein FlgB [K02387]
- flgB (FM038_015940): flagellar basal body rod protein FlgB [K02387]
- flgC (FM038_000375): flagellar basal body rod protein FlgC [K02388]
- flgC (FM038_015935): flagellar basal body rod protein FlgC [K02388]
- FM038_000370: flagellar biosynthesis protein FlgD [K02389]
- flgD (FM038_015930): flagellar hook assembly protein FlgD [K02389]
- flgE (FM038_000365): flagellar basal body protein FlgE [K02390]
- flgE (FM038_015920): flagellar hook protein FlgE [K02390]
- flgE (FM038_015925): flagellar hook protein FlgE [K02390]
- FM038_000360: flagellar basal body rod protein FlgF [K02391]
- flgF (FM038_015915): flagellar basal-body rod protein FlgF [K02391]
- flgG (FM038_000355): flagellar basal-body rod protein FlgG [K02392]
- flgG (FM038_015910): flagellar basal-body rod protein FlgG [K02392]
- flgH (FM038_000350): flagellar basal body L-ring protein FlgH [K02393]
- flgH (FM038_015905): flagellar basal body L-ring protein FlgH [K02393]
- FM038_000345: flagellar basal body P-ring protein FlgI [K02394]
- FM038_015900: flagellar basal body P-ring protein FlgI [K02394]
- FM038_000340: rod-binding protein [K02395]
- flgJ (FM038_015895): flagellar assembly peptidoglycan hydrolase FlgJ [K02395]
- flgK (FM038_000335): flagellar hook-associated protein FlgK [K02396]
- flgK (FM038_015890): flagellar hook-associated protein FlgK [K02396]
- flgL (FM038_000330): flagellar hook-associated protein FlgL [K02397]
- flgL (FM038_015885): flagellar hook-associated protein FlgL [K02397]
- FM038_015970: LPP20 family lipoprotein [K09860]
- FM038_021535: SEL1-like repeat protein [K21217]
- FM038_000435: OmpA family protein [K21218]
- FM038_014185: OmpA family protein [K21218]
- FM038_000320: Lateral flagellin [K02406]
- FM038_012980: flagellin [K02406]
- FM038_015855: flagellin FliC [K02406]
- FM038_015860: flagellin FliC [K02406]
- FM038_015865: flagellin FliC [K02406]
- FM038_015870: flagellin FliC [K02406]
- FM038_015875: flagellin FliC [K02406]
- FM038_015880: flagellin FliC [K02406]
- fliD (FM038_000315): flagellar filament capping protein FliD [K02407]
- fliD (FM038_015845): flagellar filament capping protein FliD [K02407]
- fliS (FM038_000310): flagellar export chaperone FliS [K02422]
- fliS (FM038_015835): flagellar export chaperone FliS [K02422]
- motA (FM038_000285): flagellar motor stator protein MotA [K02556]
- pomA (FM038_018185): flagellar motor protein PomA [K02556]
- FM038_000280: OmpA family protein [K02557]
- FM038_018180: flagellar motor protein MotB [K02557]
- flgM (FM038_000390): flagellar biosynthesis anti-sigma factor FlgM [K02398]
- flgM (FM038_015960): flagellar biosynthesis anti-sigma factor FlgM [K02398]
- FM038_000395: flagellar protein FlgN [K02399]
- FM038_015965: flagellar protein FlgN [K02399]
- rpoD (FM038_005375): RNA polymerase sigma factor RpoD [K03086]
- FM038_015830: sigma-54-dependent Fis family transcriptional regulator [K10941]
- FM038_021670: RNA polymerase factor sigma-54 [K03092]
- FM038_000430: sigma-54 dependent transcriptional regulator [K10943]
- FM038_015820: sigma-54 dependent transcriptional regulator [K10943]
- FM038_000290: RNA polymerase sigma factor FliA [K02405]
- FM038_015715: RNA polymerase sigma factor FliA [K02405]
